Riboflavin biosynthesis in Cellvibrio japonicus Ueda107

Class: Cofactor biosynthesis. Proteins placed by automatic annotation (unreviewed entries).

Sub-pathway: 2-hydroxy-3-oxobutyl phosphate from D-ribulose 5-phosphate
Step 1 of 1: 3,4-dihydroxy-2-butanone-4-phosphate synthase (EC 4.1.99.12). Genes: A (CJA_2695, B3PBC8)
  D-ribulose 5-phosphate = (2S)-2-hydroxy-3-oxobutyl phosphate + formate + H(+) [RHEA:18457]

Sub-pathway: 5-amino-6-(D-ribitylamino)uracil from GTP
Step 1 of 4: GTP cyclohydrolase II (EC 3.5.4.25). Genes: ribA (CJA_2689, B3PBC2)
  GTP + 4 H2O = 2,5-diamino-6-hydroxy-4-(5-phosphoribosylamino)-pyrimidine + formate + 2 phosphate + 3 H(+) [RHEA:23704]
Step 2 of 4: diaminohydroxyphosphoribosylaminopyrimidine deaminase (EC 3.5.4.26); 5-amino-6-(5-phosphoribosylamino)uracil reductase (EC 1.1.1.193). Genes: ribD (CJA_2698, B3PBD1)
  2,5-diamino-6-hydroxy-4-(5-phosphoribosylamino)-pyrimidine + H2O + H(+) = 5-amino-6-(5-phospho-D-ribosylamino)uracil + NH4(+) [RHEA:21868]
  5-amino-6-(5-phospho-D-ribitylamino)uracil + NADP(+) = 5-amino-6-(5-phospho-D-ribosylamino)uracil + NADPH + H(+) [RHEA:17845]

Sub-pathway: riboflavin from 2-hydroxy-3-oxobutyl phosphate and 5-amino-6-(D-ribitylamino)uracil
Step 1 of 2: 6,7-dimethyl-8-ribityllumazine synthase (EC 2.5.1.78). Genes: ribH (CJA_2694, B3PBC7)
  (2S)-2-hydroxy-3-oxobutyl phosphate + 5-amino-6-(D-ribitylamino)uracil = 6,7-dimethyl-8-(1-D-ribityl)lumazine + phosphate + 2 H2O + H(+) [RHEA:26152]
